Regulon: LOC103337044 targets
Species: Prunus mume
Database: PlantRegMap
Product: ethylene-responsive transcription factor 5
Method: promoter scan with the factor's binding motif, no further support

Genes with the motif in their promoter (850):
LOC103334819, LOC103335010, LOC103340878, LOC103329917, LOC103338886, LOC103336845, LOC103328315, LOC103321670, LOC103344690, LOC107880695, LOC103319996, LOC103329071, TRNAD-GUC, LOC103327558, LOC103325343, LOC103319860, LOC107881418, LOC103339147, LOC103320706, LOC107880514, LOC103326995, LOC103341016, LOC103325258, LOC103337722, LOC103322568,
LOC103334244, LOC103342232, LOC103333286, LOC103324714, LOC103324711, LOC103332277, LOC103324618, LOC103331283, LOC103338262, LOC103321835, LOC103329479, LOC103320148, LOC103340669, LOC103330076, LOC103336853, LOC103340923, LOC103325023, LOC103332323, LOC103323079, LOC103320971, LOC103322873, LOC103331673, LOC103330557, LOC103323396, LOC103319939,
LOC103336752, LOC103339317, LOC103340947, LOC103319212, LOC103322260, LOC103331037, LOC103338839, LOC103328697, LOC103322687, LOC103321458, LOC103344154, LOC103336809, LOC103321257, LOC103321188, LOC103320159, LOC103336092, LOC103327231, LOC103330027, LOC103322411, LOC103324715, LOC103332741, LOC103331049, LOC103332998, LOC103336303, LOC103324758,
LOC107881017, LOC103335562, LOC103334489, LOC103337111, LOC103332673, LOC103322413, LOC103339603, LOC103329407, LOC103319546, LOC103335069, LOC103326906, LOC103327834, LOC103321615, LOC103336188, LOC103332359, LOC103335298, LOC103339220, LOC103339914, LOC103343662, LOC103339842, LOC103321902, LOC103321921, LOC103331125, LOC103318772, LOC103340541,
LOC103335308, LOC103320200, LOC103319800, LOC103325646, LOC103319051, LOC103324474, LOC103331796, LOC103322305, LOC103326744, LOC103331777, LOC103323772, LOC103322754, LOC103324766, LOC103324943, LOC103331449, LOC103338211, LOC103323861, LOC103344578, LOC103324193, LOC103322963, LOC103333208, LOC103343465, LOC103326583, LOC103328334, LOC103323432,
LOC103318748, LOC103342969, LOC103339886, LOC103325357, LOC103326881, LOC103342341, LOC103340359, LOC103333807, LOC103330685, LOC103319390, LOC103330887, LOC103332678, LOC103333633, LOC103320286, LOC103326539, LOC107880527, LOC103332598, LOC103333276, LOC103343840, LOC103337028, LOC103325906, LOC103319199, LOC103323688, LOC103339253, LOC103344067,
LOC103337659, LOC103321043, LOC103324173, LOC103324597, LOC103337219, LOC103329414, LOC103344097, LOC103342776, LOC103330743, LOC103341895, LOC103323925, LOC103341652, LOC103326425, LOC103327099, LOC103332159, LOC103325719, LOC103329679, LOC103337538, LOC103343841, LOC103344550, LOC103334719, LOC103334228, LOC107880528, LOC103337961, LOC103327637,
LOC103342198, LOC103328112, LOC103343562, LOC107880953, LOC103340095, LOC103324803, LOC103334630, LOC103323797, LOC103340732, LOC103333391, LOC103321494, LOC103335653, LOC103328969, LOC103330090, LOC103339037, LOC103340364, LOC103331530, LOC103336451, LOC103333359, LOC103335004, LOC103330619, LOC103340210, LOC103322412, LOC103335210, LOC103337898,
LOC103327747, LOC103334593, LOC103318684, LOC103327158, LOC103325991, LOC103328444, LOC103331913, LOC103318764, LOC103340939, LOC103328028, LOC103336313, LOC103335610, LOC103334794, LOC103323767, LOC103333688, LOC103327702, LOC103342158, LOC103322007, LOC103328415, LOC103337017, LOC103339384, LOC103320414, LOC103324922, LOC103333899, LOC103341303,
LOC103330884, LOC103320822, LOC103334566, LOC103319840, LOC103334977, LOC103344208, LOC103342809, LOC103327069, LOC103325141, LOC103344477, LOC103336928, LOC103336427, LOC103343584, LOC103318749, LOC103335295, LOC103342787, LOC103324716, LOC103321305, LOC103344604, LOC103321506, LOC103340649, LOC103322759, LOC103340513, LOC103338090, LOC103343816,
LOC103332692, LOC103337840, LOC103340588, LOC103325702, LOC103324277, LOC103331621, LOC103323480, LOC103343083, LOC103321545, LOC103337085, LOC103341497, LOC103329759, LOC103343643, LOC103342023, LOC103325351, LOC103338443, LOC103318771, LOC103325396, LOC107880757, LOC103318773, LOC103342630, LOC103326312, LOC103340252, LOC107881321, LOC103336769,
LOC103333343, LOC103326478, LOC103343676, LOC103343968, LOC103341821, LOC103322699, LOC103325359, TRNAL-AAG, LOC103320406, LOC103319108, LOC103331991, LOC103318938, LOC103326581, LOC103327119, LOC103331521, LOC107880326, LOC103335901, LOC103341350, LOC103343804, LOC103329970, LOC103334393, LOC103330277, LOC103340139, LOC103323467, LOC103328657,
LOC103344297, LOC103320844, LOC103320599, LOC103322160, LOC103336302, LOC103329223, LOC103326836, LOC103337992, LOC103329058, LOC103331756, LOC103336531, LOC103333935, LOC103327092, LOC103342316, LOC103334048, LOC103321967, LOC103328994, LOC103325604, LOC107880513, LOC103340179, LOC103344655, LOC103321697, LOC103323741, LOC103324036, LOC103322234,
LOC103335932, LOC103321380, LOC103319759, LOC103329298, LOC107880066, LOC103328480, LOC107881377, LOC103328695, LOC103319492, LOC103343109, LOC103342672, LOC103344071, LOC103335255, LOC107880917, LOC103320862, LOC103325422, LOC103340757, LOC103318673, LOC107881383, LOC103332149, LOC107880551, LOC103328688, LOC103330839, LOC107881127, LOC103319584,
LOC103342436, LOC103327142, LOC103334505, LOC103325001, LOC103341414, LOC103327116, LOC103342838, LOC103332650, LOC103328026, LOC103326066, LOC103318817, LOC103338744, LOC103321656, LOC103322658, LOC103321602, LOC103344619, LOC103327625, LOC103329873, LOC103329793, LOC103333571, LOC107881975, LOC103333700, LOC103325048, LOC103335575, LOC103337688,
LOC103334678, LOC103333656, LOC103341924, LOC103325898, LOC103335995, LOC103343282, LOC103331001, LOC103323687, LOC103324066, LOC103336533, LOC103335827, LOC103337823, LOC103334743, LOC103344538, LOC103336518, LOC107880276, LOC103341955, LOC103319741, LOC107881911, LOC103344237, LOC103338865, LOC103333462, LOC103333566, LOC103322953, TRNAN-GUU,
LOC103319825, LOC103326871, LOC107880496, LOC103329947, LOC103330224, LOC103336354, LOC103326909, LOC103330492, LOC103338721, LOC103324557, LOC103341643, LOC103325138, LOC103343093, LOC103327792, LOC103339217, LOC103343052, LOC103330308, LOC103332134, LOC103320895, LOC103343730, LOC103337687, LOC103320024, LOC103339162, LOC103334245, LOC103334106,
LOC103320956, LOC103334696, LOC103344313, LOC107880989, LOC103334383, LOC103340838, LOC103340091, LOC103344164, LOC103333474, LOC103320440, LOC103326642, LOC103326673, LOC103322834, LOC103329470, LOC103321721, LOC103320936, LOC107881329, LOC103324532, LOC103343576, LOC103340081, LOC103322997, LOC103335294, LOC103327114, LOC103344150, LOC103335531,
LOC103327040, LOC103335491, LOC103318856, LOC103341047, LOC103335770, LOC103321477, LOC103330577, LOC103327090, LOC103322186, LOC103320250, LOC103328902, LOC103319670, LOC103339835, LOC103332031, LOC103325114, LOC103342312, LOC103333562, LOC103336642, LOC103340708, LOC103328339, LOC103327887, LOC103333080, LOC103325290, LOC103322116, LOC103322558,
LOC103340341, LOC103328242, LOC103330119, LOC103338870, LOC103326501, LOC103328490, LOC103323341, LOC103334253, LOC103320934, LOC103327163, LOC103339881, LOC103319645, LOC103333214, LOC103330497, LOC103322918, LOC103335097, LOC103319446, LOC103318834, LOC103344467, LOC103328494, LOC103327138, LOC103336508, LOC103334303, LOC103340008, LOC103325409,
LOC103343695, LOC103334690, LOC103327886, LOC103325682, LOC103333773, LOC103319311, LOC103336756, LOC103330422, LOC103321583, LOC103321348, LOC103336332, LOC103344147, LOC103328049, LOC103327214, LOC103329051, LOC103334213, LOC103322961, LOC103320544, LOC103325689, LOC103337628, LOC103323170, LOC103330537, LOC103329678, LOC103332144, LOC103320604,
LOC103341613, LOC103323730, LOC103320816, LOC103340174, LOC103331065, LOC103321080, LOC103334375, LOC103319605, LOC103334214, LOC103335106, LOC103333882, LOC103328370, LOC107882062, LOC103340918, LOC103334633, LOC103339117, LOC103334123, LOC107881077, LOC103325744, LOC103323250, LOC103340777, LOC103319947, LOC107881577, LOC103342777, LOC103333344,
TRNAF-GAA, LOC103331811, LOC103329865, LOC103330026, LOC103343814, LOC103323458, LOC107881235, LOC103324256, LOC103328252, LOC103331210, LOC103343436, LOC103342536, LOC107881750, LOC103342260, LOC103328630, LOC103332723, LOC103321301, LOC103333031, LOC103324780, LOC103327775, LOC103322086, LOC103327566, LOC103339188, LOC103340890, LOC103344111,
LOC103330617, LOC103336994, LOC103321498, LOC103332376, LOC103326500, LOC103340531, LOC103320860, LOC103334884, LOC103337022, LOC103329468, LOC103325475, LOC103337729, LOC103323225, LOC103330258, LOC103327177, LOC107880546, LOC103337196, LOC103341604, LOC103339958, LOC103325119, LOC103326400, LOC103338751, LOC103331793, LOC103322363, LOC103338217,
LOC103343417, LOC103334694, LOC103334371, LOC103328640, LOC103321383, LOC103333023, LOC103338092, LOC103339230, LOC103336132, LOC103343328, LOC103333942, LOC103341430, LOC103323686, LOC103335349, LOC103343859, LOC103318863, LOC103334126, LOC103326360, LOC103344029, LOC103339888, LOC103319542, LOC103321381, LOC103340025, LOC103341527, LOC103325701,
LOC103341552, LOC103319300, LOC103335358, LOC103337857, LOC103328441, LOC103331371, LOC103341867, LOC103337599, LOC103337351, LOC103332508, LOC103318881, LOC103334460, LOC103329017, LOC103329729, LOC103336070, LOC103333765, LOC103332163, LOC103334827, LOC103323421, LOC103324771, LOC103341692, LOC103334189, LOC103321580, LOC103341336, LOC103331084,
LOC103329529, LOC103332865, LOC103337610, LOC103339445, LOC103329980, LOC103328250, LOC103341519, LOC103328229, LOC103328313, LOC103326198, LOC103319036, LOC103341513, LOC103326347, LOC103333396, LOC103321649, LOC103323647, LOC103326527, LOC103320578, LOC103342394, LOC103324404, LOC103339044, LOC103336634, LOC103320331, LOC103341249, LOC103341767,
LOC103343561, LOC103342245, LOC103342443, LOC103344362, LOC103334576, LOC103329025, LOC103341015, LOC103331623, LOC107882079, LOC103326061, LOC103320368, LOC103336470, LOC103339703, LOC103338958, LOC103329088, LOC103320812, LOC103330762, LOC107880900, LOC107881709, LOC103331966, LOC103319413, LOC107881465, LOC103327229, LOC103327273, LOC103335931,
LOC103339799, LOC103344291, LOC103318692, LOC103335317, LOC103333685, LOC103322651, LOC103330259, LOC103321364, LOC103331314, LOC103335131, LOC103332306, LOC103333292, LOC103319726, LOC103335384, LOC103342827, LOC103321211, LOC103323052, LOC103325706, LOC103324409, LOC103318855, LOC103343358, LOC103324455, LOC103331540, LOC103325153, LOC103325468,
LOC103337720, LOC103340864, LOC103334555, LOC107881611, LOC107881207, LOC103324189, LOC103341877, LOC103321985, LOC103320930, LOC103324392, LOC103326366, LOC103324730, LOC103337751, LOC103330198, LOC103337435, LOC103337506, LOC103320825, LOC103344082, LOC107880751, LOC103322977, LOC107881119, LOC103325994, LOC103321012, LOC103341777, LOC103335852,
LOC103332872, LOC103327222, LOC103334571, LOC103344054, LOC103338851, LOC103336396, LOC103324986, TRNAA-UGC, LOC103342120, LOC103324989, LOC103344128, LOC103332616, LOC103321138, LOC103325596, LOC103337165, LOC103322139, LOC103322770, LOC103330682, LOC103342342, LOC103325665, LOC103322231, LOC107880525, LOC103330453, LOC103335950, LOC103330848,
LOC103338683, LOC103329523, LOC103338554, LOC103342693, LOC103326840, LOC103326567, LOC103330355, LOC103328685, LOC103326247, LOC103343421, LOC107880887, LOC103318806, LOC103323952, LOC103328181, LOC103323959, LOC107881671, LOC103330843, LOC103320829, LOC103331939, LOC103339053, LOC103344632, LOC107881078, LOC103331821, LOC103326323, LOC103338023,
LOC103342204, LOC103342421, LOC103329157, LOC103335351, LOC103334417, LOC103319675, LOC103336322, LOC103332053, LOC103336401, LOC103320587, LOC107882021, LOC107881226, LOC103322240, LOC103324489, LOC103323327, LOC103332409, LOC107880268, LOC103336059, LOC103326629, LOC103330211, LOC103318795, LOC107880259, LOC103327067, LOC103333228, LOC107880890,
LOC107881990, LOC103318630, LOC103336778, LOC103330020, LOC103324687, LOC103333776, LOC103340271, LOC103332193, LOC103329650, LOC107880679, LOC103330244, LOC103337846, LOC107881002, LOC103341688, LOC103327411, LOC103343548, LOC103320613, LOC103329946, LOC103330360, LOC103327313, LOC103332230, LOC103321079, LOC103333756, LOC103330596, LOC107881874
